MapMan bin: DNA damage response > homologous recombination repair (HR) > BRCA1-BARD1 DNA-damage response heterodimer > component BRCA1/BARD1
Species: Asparagus officinalis
Database: MapMan bin assignment (PLAZA 5.0)
Identifier: 14.3.1.1
Parent bin: DNA damage response > homologous recombination repair (HR) > BRCA1-BARD1 DNA-damage response heterodimer

Genes assigned to this bin (4):
evm.TU.AsparagusV1_01.317.V1.1 evm.TU.AsparagusV1_04.154.V1.1 evm.TU.AsparagusV1_07.1985.V1.1 evm.TU.AsparagusV1_07.3449.V1.1
